Organism: Pectobacterium carotovorum subsp. carotovorum PC1. Proteins placed by automatic annotation (unreviewed entries).

Other members. Genes: PC1_2730 (C6DA04), PC1_3869 (C6DGC1)

Pathway: nitrate reduction (assimilation) (nitrogen metabolism) in Pectobacterium carotovorum subsp. carotovorum PC1.
